# altered scatter factor/hepatocyte growth factor signaling pathway

Organism: Sus scrofa
Source: Rat Genome Database Pathway Ontology annotations
Evidence codes: ISO sequence orthology

A scatter factor/hepatocyte growth factor signaling pathway that deviates from what its normal course should be. Aberrant Hgf signaling via Met receptor has been implicated in numerous forms of cancer.

Genes annotated directly (1):
- MET (MET proto-oncogene, receptor tyrosine kinase): ISO PMID:19506583

Identifier: PW:0000623
Parent terms: is a altered growth factor signaling pathway; is a scatter factor/hepatocyte growth factor signaling pathway
